# C5-Branched dibasic acid metabolism - Pseudomonas poae
KEGG pathway ppz00660
Organism: Pseudomonas poae (Prokaryotes > Bacteria > other Gammaproteobacteria > Pseudomonas)
Derived from the reference map by orthology, which does not show that the pathway is active here.
Class: Metabolism > Carbohydrate metabolism

Isoleucine biosynthesis, pyruvate => 2-oxobutanoate (module M00535, partly present):
1. Pyruvate => (R)-2-Methylmalate. Reaction R07399. No gene is listed for this step.
2. (R)-2-Methylmalate <=> 2-Methylmaleate. (R)-2-Methylmalate <=> 2-Methylmaleate + H2O (R03896, EC 4.2.1.35). Catalysed by 3-isopropylmalate/(R)-2-methylmalate dehydratase large subunit: H045_12215; 3-isopropylmalate/(R)-2-methylmalate dehydratase small subunit: leuD (H045_12210).
3. 2-Methylmaleate <=> D-erythro-3-Methylmalate. 2-Methylmaleate + H2O <=> D-erythro-3-Methylmalate (R03898, EC 4.2.1.35). Catalysed by 3-isopropylmalate/(R)-2-methylmalate dehydratase large subunit: H045_12215; 3-isopropylmalate/(R)-2-methylmalate dehydratase small subunit: leuD.
4. D-erythro-3-Methylmalate <=> 2-Oxobutanoate. 2-Oxobutanoate + CO2 + NADH + H+ <=> D-erythro-3-Methylmalate + NAD+ (R00994, EC 1.1.1.85). Catalysed by 3-isopropylmalate dehydrogenase: H045_12200.

Further reactions:
Pyruvate => (S)-2-Acetolactate. (S)-2-Acetolactate + CO2 <=> 2 Pyruvate (R00226, EC 2.2.1.6). Catalysed by acetolactate synthase I/II/III large subunit: H045_07745, H045_16670; acetolactate synthase I/III small subunit: ilvH (H045_16665).
L-threo-3-Methylaspartate <=> L-Glutamate (R00262, EC 5.4.99.1). Catalysed by methylaspartate mutase sigma subunit: H045_12405; methylaspartate mutase epsilon subunit: H045_12400.
Itaconate <=> Itaconyl-CoA. ATP + Itaconate + CoA <=> ADP + Orthophosphate + Itaconyl-CoA (R02404, EC 6.2.1.5). Catalysed by succinyl-CoA synthetase alpha subunit: H045_05335; succinyl-CoA synthetase beta subunit: sucC (H045_05330).
